# Ciclev10028658m.g targets

Organism: Citrus clementina
Source: PlantRegMap
Method: promoter scan with the factor's binding motif, no further support

Genes with the motif in their promoter (200):
Ciclev10027865m.g, Ciclev10021056m.g, Ciclev10007621m.g, Ciclev10028689m.g, Ciclev10025720m.g, Ciclev10023766m.g, Ciclev10013635m.g, Ciclev10032670m.g, Ciclev10016972m.g, Ciclev10033867m.g, Ciclev10025737m.g, Ciclev10008250m.g, Ciclev10008154m.g, Ciclev10030108m.g, Ciclev10016221m.g, Ciclev10025205m.g, Ciclev10013685m.g, Ciclev10033362m.g, Ciclev10009039m.g, Ciclev10003240m.g, Ciclev10012143m.g, Ciclev10018994m.g, Ciclev10028573m.g, Ciclev10002627m.g, Ciclev10012011m.g,
Ciclev10029714m.g, Ciclev10028658m.g, Ciclev10002246m.g, Ciclev10001167m.g, Ciclev10003742m.g, Ciclev10031301m.g, Ciclev10014386m.g, Ciclev10031578m.g, Ciclev10030475m.g, Ciclev10030782m.g, Ciclev10031422m.g, Ciclev10012515m.g, Ciclev10010402m.g, Ciclev10022148m.g, Ciclev10029960m.g, Ciclev10001063m.g, Ciclev10027570m.g, Ciclev10008955m.g, Ciclev10030550m.g, Ciclev10006974m.g, Ciclev10024338m.g, Ciclev10006573m.g, Ciclev10010344m.g, Ciclev10010804m.g, Ciclev10007047m.g,
Ciclev10026608m.g, Ciclev10028892m.g, Ciclev10014274m.g, Ciclev10024627m.g, Ciclev10005136m.g, Ciclev10007687m.g, Ciclev10028100m.g, Ciclev10018694m.g, Ciclev10011436m.g, Ciclev10022233m.g, Ciclev10030533m.g, Ciclev10012312m.g, Ciclev10021949m.g, Ciclev10011313m.g, Ciclev10001990m.g, Ciclev10009970m.g, Ciclev10010193m.g, Ciclev10004014m.g, Ciclev10026794m.g, Ciclev10031396m.g, Ciclev10023696m.g, Ciclev10016857m.g, Ciclev10027134m.g, Ciclev10027596m.g, Ciclev10029671m.g,
Ciclev10014430m.g, Ciclev10020907m.g, Ciclev10004544m.g, Ciclev10007884m.g, Ciclev10019266m.g, Ciclev10018942m.g, Ciclev10012372m.g, Ciclev10010093m.g, Ciclev10013017m.g, Ciclev10001766m.g, Ciclev10009335m.g, Ciclev10023972m.g, Ciclev10004446m.g, Ciclev10025202m.g, Ciclev10001606m.g, Ciclev10009720m.g, Ciclev10020793m.g, Ciclev10018467m.g, Ciclev10033667m.g, Ciclev10013439m.g, Ciclev10019473m.g, Ciclev10020261m.g, Ciclev10025766m.g, Ciclev10010887m.g, Ciclev10016375m.g,
Ciclev10021778m.g, Ciclev10023586m.g, Ciclev10027197m.g, Ciclev10032818m.g, Ciclev10013840m.g, Ciclev10033609m.g, Ciclev10008459m.g, Ciclev10025585m.g, Ciclev10000379m.g, Ciclev10014114m.g, Ciclev10009311m.g, Ciclev10031258m.g, Ciclev10021196m.g, Ciclev10007342m.g, Ciclev10017581m.g, Ciclev10007634m.g, Ciclev10027281m.g, Ciclev10002204m.g, Ciclev10008794m.g, Ciclev10029539m.g, Ciclev10031369m.g, Ciclev10030261m.g, Ciclev10032714m.g, Ciclev10009101m.g, Ciclev10017598m.g,
Ciclev10012116m.g, Ciclev10016786m.g, Ciclev10001754m.g, Ciclev10010311m.g, Ciclev10025938m.g, Ciclev10004304m.g, Ciclev10018168m.g, Ciclev10003605m.g, Ciclev10017651m.g, Ciclev10006672m.g, Ciclev10021861m.g, Ciclev10018364m.g, Ciclev10002069m.g, Ciclev10022379m.g, Ciclev10005564m.g, Ciclev10013757m.g, Ciclev10023246m.g, Ciclev10003074m.g, Ciclev10017717m.g, Ciclev10033799m.g, Ciclev10028417m.g, Ciclev10001348m.g, Ciclev10014620m.g, Ciclev10011061m.g, Ciclev10030041m.g,
Ciclev10013869m.g, Ciclev10004605m.g, Ciclev10002223m.g, Ciclev10003333m.g, Ciclev10012040m.g, Ciclev10003407m.g, Ciclev10026473m.g, Ciclev10015189m.g, Ciclev10024122m.g, Ciclev10020241m.g, Ciclev10022824m.g, Ciclev10020276m.g, Ciclev10004233m.g, Ciclev10004048m.g, Ciclev10019426m.g, Ciclev10015224m.g, Ciclev10029901m.g, Ciclev10032730m.g, Ciclev10003430m.g, Ciclev10013102m.g, Ciclev10004407m.g, Ciclev10025631m.g, Ciclev10026096m.g, Ciclev10026152m.g, Ciclev10002148m.g,
Ciclev10023734m.g, Ciclev10000427m.g, Ciclev10020494m.g, Ciclev10012395m.g, Ciclev10000149m.g, Ciclev10012730m.g, Ciclev10001764m.g, Ciclev10010645m.g, Ciclev10013827m.g, Ciclev10004614m.g, Ciclev10008249m.g, Ciclev10031442m.g, Ciclev10019524m.g, Ciclev10027450m.g, Ciclev10022672m.g, Ciclev10006385m.g, Ciclev10031694m.g, Ciclev10007396m.g, Ciclev10025905m.g, Ciclev10024506m.g, Ciclev10017202m.g, Ciclev10008872m.g, Ciclev10025361m.g, Ciclev10006620m.g, Ciclev10006623m.g
